Path2Models BMID000000142071: Lysine biosynthesis
Organism: Cyanobacterium stanieri (strain ATCC 29140 / PCC 7202)
12 reactions and 11 genes.
The model assigns no subsystems; reactions are grouped by the KEGG pathway of their KEGG reaction, so a group may be only a fragment of its pathway. Arrows are two-way because the pipeline did not curate directions.

1. ATP:L-aspartate 4-phosphotransferase (MNXR861_i), EC 2.7.2.4
   ATP + L-aspartate(1-) ⇌ 4-phosphonato-L-aspartic acid(2-) + ADP  (intracellular)
   Genes: Cyast_2095

2. L-Aspartate-4-semialdehyde:NADP+ oxidoreductase (phosphorylating) (MNXR832_i), EC 1.2.1.11
   H(+) + 4-phosphonato-L-aspartic acid(2-) + NADPH ⇌ L-aspartate 4-semialdehyde + NADP(+) + phosphate  (intracellular)
   Genes: Cyast_1473

3. L-Homoserine:NAD+ oxidoreductase (MNXR3044_i), EC 1.1.1.3
   H(+) + NADH(2-) + L-aspartate 4-semialdehyde ⇌ L-homoserine zwitterion + NAD(+)  (intracellular)
   Genes: Cyast_0701

4. L-homoserine:NADP+ oxidoreductase (MNXR3045_i), EC 1.1.1.3
   H(+) + L-aspartate 4-semialdehyde + NADPH ⇌ L-homoserine zwitterion + NADP(+)  (intracellular)
   Genes: Cyast_0701

5. 2,3,4,5-Tetrahydrodipicolinate:NADP+ oxidoreductase (MNXR1556_i), EC 1.3.1.26
   H(+) + NADPH + (S)-2,3-dihydrodipicolinate ⇌ (S)-2,3,4,5-tetrahydrodipicolinate(2-) + NADP(+)  (intracellular)
   Genes: Cyast_1245

6. LL-2,6-diaminoheptanedioate:2-oxoglutarate aminotransferase (MNXR33992_i), EC 2.6.1.83
   H(+) + H2O + (S)-2,3,4,5-tetrahydrodipicolinate(2-) + L-glutamate ⇌ 2-oxoglutarate + (2S,6S)-2,6-diaminopimelic acid dizwitterion  (intracellular)
   Genes: Cyast_0756 or Cyast_2253

7. LL-2,6-Diaminoheptanedioate 2-epimerase (MNXR1432_i), EC 5.1.1.7
   (2S,6S)-2,6-diaminopimelic acid dizwitterion ⇌ meso-2,6-diaminopimelic acid dizwitterion  (intracellular)
   Genes: Cyast_2802

8. meso-2,6-diaminoheptanedioate carboxy-lyase (L-lysine-forming) (MNXR1430_i), EC 4.1.1.20
   H(+) + meso-2,6-diaminopimelic acid dizwitterion ⇌ CO(2) + L-lysinium(1+)  (intracellular)
   Genes: Cyast_0526

9. UDP-N-acetylmuramoyl-L-alanyl-D-glutamate:(L)-meso-2,6-diaminoheptanedioate gamma-ligase (ADP-forming) (MNXR5186_i), EC 6.3.2.13
   H(+) + UDP-N-acetylmuramoyl-L-alanyl-D-gamma-glutamyl-meso-2,6-diaminoheptanedioate(4-) + ADP + phosphate ⇌ ATP + meso-2,6-diaminopimelic acid dizwitterion + UDP-N-acetylmuramoyl-L-alanyl-D-glutamate(4-)  (intracellular)
   Genes: Cyast_0058

10. 2,3,4,5-Tetrahydrodipicolinate:NAD+ oxidoreductase (MNXR15595_i), EC 1.3.1.26
   H(+) + NADH(2-) + (S)-2,3-dihydrodipicolinate ⇌ (S)-2,3,4,5-tetrahydrodipicolinate(2-) + NAD(+)  (intracellular)
   Genes: Cyast_1245

11. L-aspartate-4-semialdehyde hydro-lyase [adding pyruvate and cyclizing; (2S,4S)-4-hydroxy-2,3,4,5-tetrahydrodipicolinate-forming] (MNXR61396_i), EC 4.3.3.-, 4.3.3.7
   pyruvate + L-aspartate 4-semialdehyde ⇌ H(+) + H2O + (4S)-4-hydroxy-2,3,4,5-tetrahydro-(2S)-dipicolinate  (intracellular)
   Genes: Cyast_1471

12. UDP-N-acetylmuramoyl-L-alanyl-D-glutamyl-meso-2,6-diaminoheptanedioate:D-alanyl-D-alanine ligase(ADP-forming) (MNXR5251_i), EC 6.3.2.10, 6.3.2.15
   H(+) + UDP-N-acetylmuramoyl-L-alanyl-D-glutamyl-6-carboxy-L-lysyl-D-alanyl-D-alanine + ADP + phosphate ⇌ UDP-N-acetylmuramoyl-L-alanyl-D-gamma-glutamyl-meso-2,6-diaminoheptanedioate(4-) + ATP + D-alanyl-D-alanine  (intracellular)
   Genes: Cyast_2298

Genes: Cyast_2095, Cyast_1473, Cyast_0701, Cyast_0756, Cyast_2253, Cyast_2298, Cyast_1471, Cyast_1245, Cyast_2802, Cyast_0526, Cyast_0058